7,8-dihydroneopterin triphosphate biosynthesis in Cryobacterium tagatosivorans

Class: Cofactor biosynthesis. Proteins placed by automatic annotation (unreviewed entries).

Sub-pathway: 7,8-dihydroneopterin triphosphate from GTP
Step 1 of 1: GTP cyclohydrolase I (EC 3.5.4.16). Genes: folE (E3O23_12585, A0A4R8UE74), folE (E3O23_06205, A0A4R8UG68)
  GTP + H2O = 7,8-dihydroneopterin 3'-triphosphate + formate + H(+) [RHEA:17473]
